Pathway: Acarbose and validamycin biosynthesis - Alistipes dispar
KEGG pathway ada00525
Organism: Alistipes dispar (Prokaryotes > Bacteria > Bacteroidota > Alistipes)
Projected from a reference pathway through KEGG orthologs, so not all of it need apply to this organism.
Class: Metabolism > Biosynthesis of other secondary metabolites

Reactions
  D-Glucose 1-phosphate => dTDP-glucose. dTTP + D-Glucose 1-phosphate <=> Diphosphate + dTDP-glucose (R02328, EC 2.7.7.24). Catalysed by glucose-1-phosphate thymidylyltransferase: A5CPEGH6_05060, A5CPEGH6_13460, A5CPEGH6_15940.
  dTDP-glucose => dTDP-4-oxo-6-deoxy-D-glucose. dTDP-glucose <=> dTDP-4-oxo-6-deoxy-D-glucose + H2O (R06513, EC 4.2.1.46). Catalysed by dTDP-glucose 4,6-dehydratase: A5CPEGH6_11260, A5CPEGH6_15910.

Compounds on the reference map, across all species
D-Glucose 1-phosphate; dTDP-glucose; dTDP-4-amino-4,6-dideoxy-D-glucose; Acarbose; dTDP-4-oxo-6-deoxy-D-glucose; Validamycin A; 2-epi-5-epi-Valiolone; 2-epi-5-epi-Valiolone 7-phosphate; 5-epi-Valiolone 7-phosphate; 5-epi-Valiolone; 2-Keto-5-epi-valiolone; Valienone; Valienone 7-phosphate; Salbostatin; Cetoniacytone A; Validoxylamine A; alpha-D-Sedoheptulopyranose 7-phosphate; Acarbose 7IV-phosphate; 5-epi-Valiolol 7-phosphate; 1-epi-Valienol 7-phosphate; 1,7-Diphospho-1-epi-valienol; NDP-1-epi-valienol 7-phosphate; dTDP-acarviose-7-phosphate; 1-epi-Valienol 1-phosphate; NDP-1-epi-valienol; Salbostatin 6'-phosphate; Validamine 7-phosphate; Validone 7-phosphate; Validoxylamine A 7'-phosphate; 2-Amino-5-epi-valiolone; 2-Aminovalienone; Cetoniacytone B; Validamycin B; Valienol 1-phosphate; GDP-valienol; Valienol 7-phosphate

Related pathways
  Pentose phosphate pathway; Amino sugar and nucleotide sugar metabolism
